Organism: Methanosarcina mazei Go1. Proteins placed by automatic annotation (unreviewed entries).

Sub-pathway: AMP from IMP
Step 2 of 2: adenylosuccinate lyase (EC 4.3.2.2). Genes: MM_0941 (Q8PYC2)
  (2S)-2-[5-amino-1-(5-phospho-beta-D-ribosyl)imidazole-4-carboxamido]succinate = 5-amino-1-(5-phospho-beta-D-ribosyl)imidazole-4-carboxamide + fumarate [RHEA:23920]
  N(6)-(1,2-dicarboxyethyl)-AMP = fumarate + AMP [RHEA:16853]

Pathway: AMP biosynthesis via de novo pathway (purine metabolism) in Methanosarcina mazei Go1.
